Organism: Lotus japonicus
Source: MapMan bin assignment (MapMan store resource 543)

Genes assigned to this bin (1):
- lotjagi2g1v0421700

MapMan bin: Lipid metabolism > glycerolipid metabolism > phosphatidylethanolamine biosynthesis > mitochondrial phosphatidylserine decarboxylation pathway > phosphatidylserine decarboxylase
Identifier: 5.2.4.3.3
Parent bin: Lipid metabolism > glycerolipid metabolism > phosphatidylethanolamine biosynthesis > mitochondrial phosphatidylserine decarboxylation pathway
